CTP biosynthesis via salvage pathway in Lasallia pustulata

Class: Pyrimidine metabolism. Proteins placed by automatic annotation (unreviewed entries).

Sub-pathway: CTP from cytidine
Step 1 of 3: uridine/cytidine kinase (EC 2.7.1.48). Genes: A0A1W5CZQ2
  uridine + ATP = UMP + ADP + H(+) [RHEA:16825]
  cytidine + ATP = CMP + ADP + H(+) [RHEA:24674]
